Arginine and proline metabolism - Psychroserpens ponticola
KEGG pathway ppon00330
Organism: Psychroserpens ponticola (Prokaryotes > Bacteria > Bacteroidota > Psychroserpens)
The steps and any description are KEGG's general ones. This genome's genes are matched to them by orthology.
Class: Metabolism > Amino acid metabolism

Proline metabolism (module M00972, complete in this genome):
(1) L-Ornithine <=> L-Glutamate 5-semialdehyde. L-Ornithine + 2-Oxoglutarate <=> L-Glutamate 5-semialdehyde + L-Glutamate (R00667, EC 2.6.1.13). Catalysed by ornithine--oxo-acid transaminase: rocD (MUN68_005850).
(2) L-Glutamate 5-semialdehyde <=> (S)-1-Pyrroline-5-carboxylate. L-Glutamate 5-semialdehyde <=> (S)-1-Pyrroline-5-carboxylate + H2O (R03314). Non-enzymatic.
(3) (S)-1-Pyrroline-5-carboxylate <=> L-Proline. L-Proline + NAD+ <=> (S)-1-Pyrroline-5-carboxylate + NADH + H+ (R01248, EC 1.5.1.2). Catalysed by pyrroline-5-carboxylate reductase: proC (MUN68_013070). Alternatively: L-Proline + NADP+ <=> (S)-1-Pyrroline-5-carboxylate + NADPH + H+ (R01251, EC 1.5.1.2). Catalysed by pyrroline-5-carboxylate reductase: proC.
(4) L-Proline => (S)-1-Pyrroline-5-carboxylate. L-Proline + Quinone <=> (S)-1-Pyrroline-5-carboxylate + Hydroquinone (R01253, EC 1.5.5.2). Catalysed by proline dehydrogenase: MUN68_006220.

Further reactions:
- L-Arginine => Agmatine. L-Arginine <=> Agmatine + CO2 (R00566, EC 4.1.1.19). Catalysed by arginine decarboxylase: MUN68_014335.
- N4-Acetylaminobutanal => 4-Acetamidobutanoate. N4-Acetylaminobutanal + NAD+ + H2O <=> 4-Acetamidobutanoate + NADH + H+ (R05050, EC 1.2.1.3). Catalysed by aldehyde dehydrogenase (NAD+): MUN68_000640, MUN68_010430.
- L-Glutamate 5-semialdehyde => L-Glutamate. L-Glutamate 5-semialdehyde + NADP+ + H2O <=> L-Glutamate + NADPH + H+ (R13148, EC 1.2.1.88). Catalysed by 1-pyrroline-5-carboxylate dehydrogenase: pruA (MUN68_013620).
- 4-Guanidinobutanamide => 4-Guanidinobutanoate. 4-Guanidinobutanamide + H2O <=> 4-Guanidinobutanoate + Ammonia (R03180, EC 3.5.1.4). Catalysed by amidase: MUN68_012770.
- 4-Aminobutyraldehyde => 4-Aminobutanoate. 4-Aminobutyraldehyde + NADP+ + H2O <=> 4-Aminobutanoate + NADPH + H+ (R01986, EC 1.2.1.3). Catalysed by aldehyde dehydrogenase (NAD+): MUN68_000640, MUN68_010430.
- 4-Aminobutyraldehyde => 4-Aminobutanoate. 4-Aminobutyraldehyde + NAD+ + H2O <=> 4-Aminobutanoate + NADH + H+ (R02549, EC 1.2.1.3). Catalysed by aldehyde dehydrogenase (NAD+): MUN68_000640, MUN68_010430.
- Putrescine => N-Acetylputrescine. Acetyl-CoA + Putrescine <=> CoA + N-Acetylputrescine (R01154, EC 2.3.1.57). Catalysed by diamine N-acetyltransferase: MUN68_004870.
- N1-(3-Aminopropyl)agmatine => Urea + Spermidine. N1-(3-Aminopropyl)agmatine + H2O <=> Spermidine + Urea (R10347, EC 3.5.3.24). Catalysed by N1-aminopropylagmatine ureohydrolase: speB (MUN68_014330).
- Creatinine => N-Methylhydantoin. Creatinine + H2O <=> N-Methylhydantoin + Ammonia (R02922, EC 3.5.4.21). Catalysed by cytosine/creatinine deaminase: MUN68_015525.
- L-Glutamate 5-semialdehyde => L-Glutamate. L-Glutamate 5-semialdehyde + NAD+ + H2O <=> L-Glutamate + NADH + H+ (R00245, EC 1.2.1.88). Catalysed by 1-pyrroline-5-carboxylate dehydrogenase: pruA.
- (S)-1-Pyrroline-5-carboxylate => L-Glutamate. (S)-1-Pyrroline-5-carboxylate + NAD+ + 2 H2O <=> L-Glutamate + NADH + H+ (R00707, EC 1.2.1.88). Catalysed by 1-pyrroline-5-carboxylate dehydrogenase: pruA.
- L-1-Pyrroline-3-hydroxy-5-carboxylate => Hydroxyproline. Hydroxyproline + NAD+ <=> L-1-Pyrroline-3-hydroxy-5-carboxylate + NADH + H+ (R03291, EC 1.5.1.2). Catalysed by pyrroline-5-carboxylate reductase: proC.
- L-1-Pyrroline-3-hydroxy-5-carboxylate => Hydroxyproline. Hydroxyproline + NADP+ <=> L-1-Pyrroline-3-hydroxy-5-carboxylate + NADPH + H+ (R03293, EC 1.5.1.2). Catalysed by pyrroline-5-carboxylate reductase: proC.
- L-4-Hydroxyglutamate semialdehyde => L-erythro-4-Hydroxyglutamate. L-erythro-4-Hydroxyglutamate + NADH + H+ <=> L-4-Hydroxyglutamate semialdehyde + NAD+ + H2O (R05051, EC 1.2.1.88). Catalysed by 1-pyrroline-5-carboxylate dehydrogenase: pruA.
- L-erythro-4-Hydroxyglutamate => (4R)-4-Hydroxy-2-oxoglutarate. L-erythro-4-Hydroxyglutamate + 2-Oxoglutarate <=> (4R)-4-Hydroxy-2-oxoglutarate + L-Glutamate (R05052, EC 2.6.1.1). Catalysed by aspartate aminotransferase: MUN68_001360, MUN68_001835, MUN68_013585.
- L-1-Pyrroline-3-hydroxy-5-carboxylate => L-erythro-4-Hydroxyglutamate. L-1-Pyrroline-3-hydroxy-5-carboxylate + NAD+ + 2 H2O <=> L-erythro-4-Hydroxyglutamate + NADH + H+ (R04444, EC 1.2.1.88). Catalysed by 1-pyrroline-5-carboxylate dehydrogenase: pruA.
- L-1-Pyrroline-3-hydroxy-5-carboxylate => L-erythro-4-Hydroxyglutamate. L-1-Pyrroline-3-hydroxy-5-carboxylate + NADP+ + 2 H2O <=> L-erythro-4-Hydroxyglutamate + NADPH + H+ (R04445, EC 1.2.1.88). Catalysed by 1-pyrroline-5-carboxylate dehydrogenase: pruA.

Modules complete in this genome:
- Proline degradation, proline => glutamate (M00970)
- Proline metabolism (M00972)
